# Multi-process regulation > G-protein-dependent signalling

Organism: Arabidopsis thaliana
Source: MapMan bin assignment (PLAZA 5.0)

Multi-process regulation > G-protein-dependent signalling > G-protein coupled receptor (GPCR) (1):
- GCR1 (G-protein-coupled receptor 1)

Multi-process regulation > G-protein-dependent signalling > heterotrimeric G-protein complex (8):
AGB1, AGG2, AGG3, GG1, GP ALPHA 1, XLG1, XLG2, XLG3

Multi-process regulation > G-protein-dependent signalling > G-protein signalling regulator (RGS1) (1):
RGS1

Identifier: 27.9
Parent bin: Multi-process regulation
Child terms with annotated genes: Multi-process regulation > G-protein-dependent signalling > G-protein coupled receptor (GPCR) (1); Multi-process regulation > G-protein-dependent signalling > heterotrimeric G-protein complex (8); Multi-process regulation > G-protein-dependent signalling > G-protein signalling regulator (RGS1) (1)
